A KEGG organism pathway
Organism: Rhodocytophaga rosea (Prokaryotes > Bacteria > Bacteroidota > Rhodocytophaga)
Genes are placed on KEGG's reference pathway by orthology. The organism may not use every step.

## Genes
- GXP67_18055: TolC family protein [K12340]
- GXP67_23050: TolC family protein [K12340]
- GXP67_23900: TolC family protein [K12340]
- GXP67_31825: TolC family protein [K12340]
- GXP67_33770: TolC family protein [K12340]
- GXP67_23265: protein translocase subunit SecDF [K12257]
- secE (GXP67_21665): preprotein translocase subunit SecE [K03073]
- secG (GXP67_34500): preprotein translocase subunit SecG [K03075]
- secY (GXP67_21830): preprotein translocase subunit SecY [K03076]
- yajC (GXP67_25910): preprotein translocase subunit YajC [K03210]
- yidC (GXP67_11035): membrane protein insertase YidC [K03217]
- secA (GXP67_04660): preprotein translocase subunit SecA [K03070; EC 7.4.2.8]
- GXP67_35065: accessory Sec system translocase SecA2 [K03070; EC 7.4.2.8]
- ftsY (GXP67_04850): signal recognition particle-docking protein FtsY [K03110]
- ffh (GXP67_29460): signal recognition particle protein [K03106; EC 3.6.5.4]
- tatA (GXP67_06415): twin-arginine translocase TatA/TatE family subunit [K03116]
- tatC (GXP67_28875): twin-arginine translocase subunit TatC [K03118]
- GXP67_09575: hypothetical protein [K11906]

The pathway described above: Bacterial secretion system - Rhodocytophaga rosea
KEGG pathway rhoz03070
Class: Environmental Information Processing > Membrane transport
